Organism: Solanum pennellii
Source: SpennelliiCyc enzyme list, placed on PMN pathways by enzyme name (computationally predicted pathway/genome database)

Steps:
1. a long-chain fatty acid + coenzyme A + ATP => a long-chain fatty acyl-CoA + diphosphate + AMP (EC 6.2.1.3)
   enzyme: Very long-chain acyl-CoA synthetase, encoded by Sopen12g022540, Sopen01g042660, Sopen07g023820, Sopen01g051380, Sopen08g004170, Sopen02g033420, Sopen08g030550, Sopen09g030580, Sopen09g030590, Sopen09g030600, Sopen01g031020, Sopen11g009550, Sopen01g039500, Sopen12g003970

Genes (14): Sopen12g022540, Sopen01g042660, Sopen07g023820, Sopen01g051380, Sopen08g004170, Sopen02g033420, Sopen08g030550, Sopen09g030580, Sopen09g030590, Sopen09g030600, Sopen01g031020, Sopen11g009550, Sopen01g039500, Sopen12g003970

The pathway described above is: long-chain fatty acid activation

Identifier: PWY-5143
Synonyms: long-chain acyl-CoA synthetase pathway
Pathway class: Metabolite Activation; Fatty Acid and Lipid Biosynthesis
Evidence in the reference record: experimental

Summary (from the reference record of this pathway):
Acyl-CoA synthetases (ACS) are important in intracellular movements of fatty acids. Intracellular membranes are generally barriers of acyl-CoAs, thus fatty acid transport involves the generation of free fatty acids and subsequent activation to acyl-CoAs after crossing the membrane. Acyl-CoAs are substrates for the biosynthesis of seed storage lipids, membrane lipids, wax, cutin and suberin. In plant cells, ACS activity has been detected in plastids, oil bodies, peroxisomes, mitochondria, and the ER. The Arabidopsis genome has nine functional genes encoding acyl-CoA synthetase[PMID 12177484]. Genetic and biochemical evidence have sorted physiological roles for some of them. The plastidial LACS9 contributes to the activation of de novo synthesized fatty acids during their exporting from the chloroplast[PMID 12177483]. LACS6 and LACS7 are peroxisome-localized and are involved in fatty acids beta-oxidation (fatty acid β-oxidation II (peroxisome)) in the peroxisome[PMID 12366803]. LACS2 is required for cutin biosynthesis (cutin biosynthesis). LACS2 was shown to activate the cutin monomer 16-hydroxypalmitate[PMID 14973169]. The resulted 16-hydroxypalmitoyl-CoA is a substrate for the second hydroxylation to yield another cutin monomer 10,16-dihydroxypalmitate.
